EMBL GEMs Terracidiphilus gabretensis S55: Murein Biosynthesis
Organism: Terracidiphilus gabretensis S55
11 reactions and 5 genes.
The model file names no subsystems; reactions are grouped by the subsystem or pathway that their identifiers have in BiGG, VMH, KEGG or MetaCyc, so a group may be only a fragment of its pathway.

1. Murein D,D-carboxypeptidase (murein5p3p) (periplasm), EC 3.4.16.4
   H2O + Two linked disacharide pentapeptide and tripeptide murein units (uncrosslinked, middle of chain) -> D-Alanine + Two linked disacharide tetrapeptide and tripeptide murein units (uncrosslinked, middle of chain)  (periplasm)
   Genes: WP_082661943.1

2. Murein polymerizing transglycosylase
   2 Undecaprenyl-diphospho-N-acetylmuramoyl-(N-acetylglucosamine)-L-ala-D-glu-meso-2,6-diaminopimeloyl-D-ala-D-ala [cytosol] -> 2 H+ [cytosol] + 2 Undecaprenyl diphosphate [cytosol] + Two linked disacharide pentapeptide murein units (uncrosslinked, middle of chain) [periplasm]
   Genes: WP_058189467.1 or WP_058189907.1 or WP_082662076.1

3. Murein crosslinking transpeptidase 1A:(A2pm->D-ala) (periplasm)
   Two linked disacharide pentapeptide murein units (uncrosslinked, middle of chain) -> D-Alanine + Two disacharide linked murein units, pentapeptide crosslinked tetrapeptide (A2pm->D-ala) (middle of chain)  (periplasm)
   Genes: WP_058189467.1 or WP_082661703.1

4. Murein D,D-carboxypeptidase (murein5px4p) (periplasm), EC 3.4.16.4
   H2O + Two disacharide linked murein units, pentapeptide crosslinked tetrapeptide (A2pm->D-ala) (middle of chain) -> D-Alanine + Two disacharide linked murein units, tetrapeptide corsslinked tetrapeptide (A2pm->D-ala) (middle of chain)  (periplasm)
   Genes: WP_082661943.1

5. Murein crosslinking transpeptidase 1B:(A2pm->A2pm) (periplasm)
   Two linked disacharide pentapeptide murein units (uncrosslinked, middle of chain) -> D-Alanyl-D-alanine + Two disacharide linked murein units, pentapeptide corsslinked tripeptide (A2pm->A2pm) (middle of chain)  (periplasm)
   Genes: WP_058189467.1 or WP_082661703.1

6. Murein L,D-carboxypeptidase (murein5px3p) (periplasm), EC 3.4.17.13
   H2O + Two disacharide linked murein units, pentapeptide corsslinked tripeptide (A2pm->A2pm) (middle of chain) -> D-Alanyl-D-alanine + Two disacharide linked murein units, tripeptide crosslinked tripeptide (A2pm->A2pm) (middle of chain)  (periplasm)

7. Murein D,D-carboxypeptidase (murein5p5p) (periplasm), EC 3.4.16.4
   H2O + Two linked disacharide pentapeptide murein units (uncrosslinked, middle of chain) -> D-Alanine + Two linked disacharide pentapeptide and tetrapeptide murein units (uncrosslinked, middle of chain)  (periplasm)
   Genes: WP_082661943.1

8. Murein D,D-carboxypeptidase (murein5p4p) (periplasm), EC 3.4.16.4
   H2O + Two linked disacharide pentapeptide and tetrapeptide murein units (uncrosslinked, middle of chain) -> D-Alanine + Two linked disacharide tetrapeptide murein units (uncrosslinked, middle of chain)  (periplasm)
   Genes: WP_082661943.1

9. Murein polymerizing transglycosylase 2 (three linked units)
   Undecaprenyl-diphospho-N-acetylmuramoyl-(N-acetylglucosamine)-L-ala-D-glu-meso-2,6-diaminopimeloyl-D-ala-D-ala [cytosol] + Two linked disacharide pentapeptide murein units (uncrosslinked, middle of chain) [periplasm] -> H+ [cytosol] + Undecaprenyl diphosphate [cytosol] + Three linked disacharide pentapeptide murein units (uncrosslinked, middle of chain) [periplasm]
   Genes: WP_058189467.1

10. Murein crosslinking transpeptidase 1A:(A2pm->D-ala) (periplasm)
   Three linked disacharide pentapeptide murein units (uncrosslinked, middle of chain) -> 2 D-Alanine + Three disacharide linked murein units (pentapeptide crosslinked tetrapeptide (A2pm->D-ala) tetrapeptide corsslinked tetrapeptide (A2pm->D-ala)) (middle of chain)  (periplasm)
   Genes: WP_058189467.1 or WP_082661703.1

11. Murein D,D-carboxypeptidase (murein5px4px4p) (periplasm), EC 3.4.16.4
   H2O + Three disacharide linked murein units (pentapeptide crosslinked tetrapeptide (A2pm->D-ala) tetrapeptide corsslinked tetrapeptide (A2pm->D-ala)) (middle of chain) -> D-Alanine + Three disacharide linked murein units (tetrapeptide crosslinked tetrapeptide (A2pm->D-ala) & tetrapeptide corsslinked tetrapeptide (A2pm->D-ala)) (middle of chain)  (periplasm)
   Genes: WP_082661943.1

Genes: WP_058189467.1, WP_082661703.1, WP_082661943.1, WP_058189907.1, WP_082662076.1